Chromatin organisation > DNA methylation > ROS1-mediated DNA demethylation > regulatory factor (MEM1)
Capsicum annuum, MapMan bin assignment (PLAZA 5.0)

Identifier: 12.5.3.3
Parent bin: Chromatin organisation > DNA methylation > ROS1-mediated DNA demethylation

Genes assigned to this bin (1):
- CAN.G438.104
